LPS core biosynthesis in Luteibacter pinisoli

Class: Bacterial outer membrane biogenesis. Proteins placed by automatic annotation (unreviewed entries).

Member: lipid IVA 3-deoxy-D-manno-octulosonic acid transferase (EC 2.4.99.12). Genes: FIV34_18190 (A0A4Y5Z875)
  lipid IVA (E. coli) + CMP-3-deoxy-beta-D-manno-octulosonate = alpha-Kdo-(2->6)-lipid IVA (E. coli) + CMP + H(+) [RHEA:28066]
Member: 3-deoxy-D-manno-octulosonic acid kinase (EC 2.7.1.166). Genes: kdkA (FIV34_13595, A0A4Y5Z8P7)
  an alpha-Kdo-(2->6)-lipid IVA + ATP = a 4-O-phospho-alpha-Kdo-(2->6)-lipid IVA + ADP + H(+) [RHEA:74271]
